Pathway: Amino sugar and nucleotide sugar metabolism - Nocardioides piscis
KEGG pathway npi00520
Organism: Nocardioides piscis (Prokaryotes > Bacteria > Actinomycetota > Nocardioides)
The steps and any description are KEGG's general ones. This genome's genes are matched to them by orthology.
Class: Metabolism > Glycan biosynthesis and metabolism

## UDP-MurNAc biosynthesis, Fru-6P => UDP-MurNAc (module M00995, complete in this genome)
1. D-Fructose 6-phosphate => D-Glucosamine 6-phosphate. L-Glutamine + D-Fructose 6-phosphate <=> L-Glutamate + D-Glucosamine 6-phosphate (R00768, EC 2.6.1.16). Catalysed by glutamine---fructose-6-phosphate transaminase (isomerizing): glmS (G7071_08300).
2. D-Glucosamine 6-phosphate <=> alpha-D-Glucosamine 1-phosphate. alpha-D-Glucosamine 1-phosphate <=> D-Glucosamine 6-phosphate (R02060, EC 5.4.2.10). Catalysed by phosphoglucosamine mutase: G7071_08285.
3. alpha-D-Glucosamine 1-phosphate => N-Acetyl-alpha-D-glucosamine 1-phosphate. Acetyl-CoA + alpha-D-Glucosamine 1-phosphate <=> CoA + N-Acetyl-alpha-D-glucosamine 1-phosphate (R05332, EC 2.3.1.157). Catalysed by bifunctional UDP-N-acetylglucosamine pyrophosphorylase / glucosamine-1-phosphate N-acetyltransferase: glmU (G7071_01270).
4. N-Acetyl-alpha-D-glucosamine 1-phosphate => UDP-N-acetyl-alpha-D-glucosamine. UTP + N-Acetyl-alpha-D-glucosamine 1-phosphate <=> Diphosphate + UDP-N-acetyl-alpha-D-glucosamine (R00416, EC 2.7.7.23). Catalysed by bifunctional UDP-N-acetylglucosamine pyrophosphorylase / glucosamine-1-phosphate N-acetyltransferase: glmU.
5. UDP-N-acetyl-alpha-D-glucosamine => UDP-N-acetyl-3-(1-carboxyvinyl)-D-glucosamine. Phosphoenolpyruvate + UDP-N-acetyl-alpha-D-glucosamine <=> UDP-N-acetyl-3-(1-carboxyvinyl)-D-glucosamine + Orthophosphate (R00660, EC 2.5.1.7). Catalysed by UDP-N-acetylglucosamine 1-carboxyvinyltransferase: G7071_14730.
6. UDP-N-acetyl-3-(1-carboxyvinyl)-D-glucosamine => UDP-N-acetylmuramate. UDP-N-acetylmuramate + NAD+ <=> UDP-N-acetyl-3-(1-carboxyvinyl)-D-glucosamine + NADH + H+ (R03191, EC 1.3.1.98). Catalysed by UDP-N-acetylmuramate dehydrogenase: G7071_02325. Alternatively: UDP-N-acetylmuramate + NADP+ <=> UDP-N-acetyl-3-(1-carboxyvinyl)-D-glucosamine + NADPH + H+ (R03192, EC 1.3.1.98). Catalysed by UDP-N-acetylmuramate dehydrogenase: G7071_02325.

## GDP-Man biosynthesis, Fru-6P => GDP-Man (module M01000, complete in this genome)
1. D-Fructose 6-phosphate <=> D-Mannose 6-phosphate. D-Mannose 6-phosphate <=> D-Fructose 6-phosphate (R00772, EC 5.3.1.8). Catalysed by mannose-6-phosphate isomerase: G7071_07300; mannose-1-phosphate guanylyltransferase / mannose-6-phosphate isomerase: G7071_01380.
2. D-Mannose 6-phosphate <=> D-Mannose 1-phosphate (R01818, EC 5.4.2.8). Catalysed by phosphomannomutase: G7071_08900, G7071_09270.
3. D-Mannose 1-phosphate <=> GDP-mannose. GTP + D-Mannose 1-phosphate <=> Diphosphate + GDP-mannose (R00885, EC 2.7.7.13). Catalysed by mannose-1-phosphate guanylyltransferase: G7071_09215; mannose-1-phosphate guanylyltransferase / mannose-6-phosphate isomerase: G7071_01380.

## UDP-Galf biosynthesis, UDP-Glc => UDP-Galf (module M01004, complete in this genome)
1. UDP-glucose <=> UDP-alpha-D-galactose (R00291, EC 5.1.3.2). Catalysed by UDP-glucose 4-epimerase: G7071_07180, galE (G7071_07345), G7071_08400, G7071_02750, G7071_01475.
2. UDP-alpha-D-galactose <=> UDP-alpha-D-galactofuranose (R00505, EC 5.4.99.9). Catalysed by UDP-galactopyranose mutase: glf (G7071_09180).

## UDP-Glc biosynthesis, Glc => UDP-Glc (module M00549, partly present)
1. alpha-D-Glucose => alpha-D-Glucose 6-phosphate. ATP + alpha-D-Glucose <=> ADP + alpha-D-Glucose 6-phosphate (R01786, EC 2.7.1.2). Catalysed by glucokinase: G7071_16980. Alternatively: Polyphosphate + alpha-D-Glucose <=> Polyphosphate + alpha-D-Glucose 6-phosphate (R02189, EC 2.7.1.63). Catalysed by polyphosphate glucokinase: G7071_04990.
2. alpha-D-Glucose 6-phosphate <=> D-Glucose 1-phosphate. Reaction R00959. No gene is listed for this step.
3. D-Glucose 1-phosphate <=> UDP-glucose. UTP + D-Glucose 1-phosphate <=> Diphosphate + UDP-glucose (R00289, EC 2.7.7.9). Catalysed by UTP--glucose-1-phosphate uridylyltransferase: G7071_02025.

## Further reactions
- UDP-glucose => UDP-glucuronate. UDP-glucose + H2O + 2 NAD+ <=> UDP-glucuronate + 2 NADH + 2 H+ (R00286, EC 1.1.1.22). Catalysed by UDPglucose 6-dehydrogenase: G7071_05685.
- alpha-D-Galactose => alpha-D-Galactose 1-phosphate. ATP + alpha-D-Galactose <=> ADP + alpha-D-Galactose 1-phosphate (R01092, EC 2.7.1.6). Catalysed by galactokinase: galK (G7071_00800).
- Chitobiose => N-Acetyl-D-glucosamine. Chitobiose + H2O <=> 2 N-Acetyl-D-glucosamine (R00022, EC 3.2.1.52). Catalysed by beta-N-acetylhexosaminidase: G7071_08355, G7071_13605.
- D-Glucose 1-phosphate <=> ADP-glucose. ATP + D-Glucose 1-phosphate <=> Diphosphate + ADP-glucose (R00948, EC 2.7.7.27). Catalysed by glucose-1-phosphate adenylyltransferase: G7071_17225.
- UDP-L-arabinose <=> UDP-L-arabinofuranose (R09009, EC 5.4.99.9). Catalysed by UDP-galactopyranose mutase: glf.
- GDP-L-fucose <=> GDP-4-dehydro-6-deoxy-D-mannose. GDP-L-fucose + NADP+ <=> GDP-4-dehydro-6-deoxy-D-mannose + NADPH + H+ (R05692, EC 1.1.1.271). Catalysed by GDP-L-fucose synthase: G7071_07035.
- D-Fructose => D-Fructose 6-phosphate. ATP + D-Fructose <=> ADP + D-Fructose 6-phosphate (R00760, EC 2.7.1.4). Catalysed by fructokinase: G7071_08155.

## Other genes on the map
- G7071_01465: nucleotide sugar dehydrogenase [K02472; EC 1.1.1.336]
- G7071_07145: polysaccharide biosynthesis protein [K15894; EC 4.2.1.115]
- G7071_07335: GDP-mannose 4,6-dehydratase [K01711; EC 4.2.1.47]
- gmd (G7071_07340): GDP-mannose 4,6-dehydratase [K01711; EC 4.2.1.47]

## Modules complete in this genome
- UDP-GlcNAc biosynthesis, prokaryotes, Fru-6P => UDP-GlcNAc (M00909)
- UDP-MurNAc biosynthesis, Fru-6P => UDP-MurNAc (M00995)
- UDP-Galf biosynthesis, UDP-Glc => UDP-Galf (M01004)
- GDP-Man biosynthesis, Fru-6P => GDP-Man (M01000)
